Inositol phosphate metabolism - Venatoribacter cucullus
KEGG pathway vcw00562
Organism: Venatoribacter cucullus (Prokaryotes > Bacteria > other Gammaproteobacteria > Venatoribacter)
Genes are placed on KEGG's reference pathway by orthology. The organism may not use every step.
Class: Metabolism > Carbohydrate metabolism

Reactions
* 1D-myo-Inositol 3-phosphate => myo-Inositol. 1D-myo-Inositol 3-phosphate + H2O <=> myo-Inositol + Orthophosphate (R01187, EC 3.1.3.25). Catalysed by myo-inositol-1(or 4)-monophosphatase: GJQ55_01475, GJQ55_03620.
* Inositol 1-phosphate => myo-Inositol. Inositol 1-phosphate + H2O <=> myo-Inositol + Orthophosphate (R01185, EC 3.1.3.25). Catalysed by myo-inositol-1(or 4)-monophosphatase: GJQ55_01475, GJQ55_03620.
* Glycerone phosphate => D-Glyceraldehyde 3-phosphate. D-Glyceraldehyde 3-phosphate <=> Glycerone phosphate (R01015, EC 5.3.1.1). Catalysed by triosephosphate isomerase (TIM): GJQ55_03260.
* myo-Inositol 4-phosphate => myo-Inositol. myo-Inositol 4-phosphate + H2O <=> myo-Inositol + Orthophosphate (R01186, EC 3.1.3.25). Catalysed by myo-inositol-1(or 4)-monophosphatase: GJQ55_01475, GJQ55_03620.
* Phytic acid => D-myo-Inositol 1,2,4,5,6-pentakisphosphate. Phytic acid + H2O <=> D-myo-Inositol 1,2,4,5,6-pentakisphosphate + Orthophosphate (R03371, EC 3.1.3.8). Catalysed by 3-phytase: GJQ55_04695.
